Inositol phosphate metabolism - Thermomonas carbonis
KEGG pathway tcn00562
Organism: Thermomonas carbonis (Prokaryotes > Bacteria > other Gammaproteobacteria > Thermomonas)
The steps and any description are KEGG's general ones. This genome's genes are matched to them by orthology.
Class: Metabolism > Carbohydrate metabolism

Reactions:
* 1D-myo-Inositol 3-phosphate => myo-Inositol. 1D-myo-Inositol 3-phosphate + H2O <=> myo-Inositol + Orthophosphate (R01187, EC 3.1.3.25). Catalysed by myo-inositol-1(or 4)-monophosphatase: H9L16_00780.
* Inositol 1-phosphate => myo-Inositol. Inositol 1-phosphate + H2O <=> myo-Inositol + Orthophosphate (R01185, EC 3.1.3.25). Catalysed by myo-inositol-1(or 4)-monophosphatase: H9L16_00780.
* Glycerone phosphate => D-Glyceraldehyde 3-phosphate. D-Glyceraldehyde 3-phosphate <=> Glycerone phosphate (R01015, EC 5.3.1.1). Catalysed by triosephosphate isomerase (TIM): H9L16_15120.
* myo-Inositol 4-phosphate => myo-Inositol. myo-Inositol 4-phosphate + H2O <=> myo-Inositol + Orthophosphate (R01186, EC 3.1.3.25). Catalysed by myo-inositol-1(or 4)-monophosphatase: H9L16_00780.
* Phytic acid => D-myo-Inositol 1,2,4,5,6-pentakisphosphate. Phytic acid + H2O <=> D-myo-Inositol 1,2,4,5,6-pentakisphosphate + Orthophosphate (R03371, EC 3.1.3.8). Catalysed by 3-phytase: H9L16_00830.
